# minor CHO metabolism > misc

Organism: Eucalyptus grandis
Source: MapMan bin assignment (MapMan 3, Phytozome 201)

Genes assigned to this bin (1):
- sorbitol-6-p

Identifier: 3.99.1016
Parent bin: minor CHO metabolism > misc
